Organism: Phellinidium pouzarii. Proteins placed by automatic annotation (unreviewed entries).

Sub-pathway: CDP-diacylglycerol from sn-glycerol 3-phosphate
Step 3 of 3: phosphatidate cytidylyltransferase (EC 2.7.7.41). Genes: EW145_g2746 (A0A4S4L9W5)
  a 1,2-diacyl-sn-glycero-3-phosphate + CTP + H(+) = a CDP-1,2-diacyl-sn-glycerol + diphosphate [RHEA:16229]

Not placed at a step:
Other members. Genes: EW145_g1303 (A0A4V3XDN7)

Pathway: CDP-diacylglycerol biosynthesis (phospholipid metabolism) in Phellinidium pouzarii.
